Organism: Aegilops tauschii
Source: MapMan bin assignment (PLAZA 5.0)

Genes assigned to this bin (6):
AET3Gv20013000, AET3Gv20322200, AET3Gv20697300, AET5Gv20452400, AET6Gv20540500, AET7Gv20834000

MapMan bin: Photosynthesis > CAM/C4 photosynthesis > phosphoenolpyruvate (PEP) carboxylase activity > PEP carboxylase
Identifier: 1.4.1.1
Parent bin: Photosynthesis > CAM/C4 photosynthesis > phosphoenolpyruvate (PEP) carboxylase activity
